TCA cycle in Diaphorobacter nitroreducens SL-205

Genome GCF_002214645.1 (Betaproteobacteria); 16 of 16 orthologous groups present.

- GltA, Citrate synthase (COG0372; EC 2.3.3.16): BA022_RS02295 (WP_088886433.1, 436 aa), BA022_RS02890 (WP_088886498.1, 386 aa)
- AcnA, Aconitase A (COG1048; EC 4.2.1.3): BA022_RS02885 (WP_088886497.1, 890 aa), BA022_RS09705 (WP_088887380.1, 972 aa)
- AcnB, Aconitase B (COG1049; EC 4.2.1.3): BA022_RS02350 (WP_015913697.1, 863 aa)
- Icd, Isocitrate dehydrogenase (COG0538; EC 1.1.1.42): BA022_RS06400 (WP_088888531.1, 419 aa)
- IcdM, Isocitrate dehydrogenase (COG2838; EC 1.1.1.42): BA022_RS06415 (WP_088886936.1, 744 aa)
- LeuB, Isocitrate dehydrogenase (COG0473; EC 1.1.1.42): BA022_RS00855 (WP_011806354.1, 357 aa), BA022_RS01995 (WP_088886392.1, 364 aa), BA022_RS09830 (WP_088887393.1, 365 aa)
- SucA, 2-oxoglutarate dehydrogenase complex, dehydrogenase (E1) component (COG0567; EC 1.2.4.2): BA022_RS04145 (WP_011805085.1, 958 aa)
- SucD, Succinyl-CoA synthetase, alpha subunit (COG0074; EC 6.2.1.5): BA022_RS15765 (WP_011807127.1, 297 aa)
- SucC, Succinyl-CoA synthetase, beta subunit (COG0045; EC 6.2.1.5): BA022_RS15760 (WP_011807128.1, 386 aa)
- SdhA, Succinate dehydrogenase, flavoprotein subunit (COG1053; EC 1.3.5.1): BA022_RS02310 (WP_011805951.1, 601 aa), BA022_RS15645 (WP_088888057.1, 479 aa)
- SdhB/FrdB, Succinate dehydrogenase, Fe-S protein subunit (COG0479; EC 1.3.5.1): BA022_RS02305 (WP_088886434.1, 234 aa)
- TtdA, Fumarate hydratase class I, N-terminal domain (COG1951; EC 4.2.1.2): BA022_RS10155 (WP_015912701.1, 519 aa)
- FumA, Fumarate hydratase class I, C-terminal domain (COG1838; EC 4.2.1.2): BA022_RS10155 (WP_015912701.1, 519 aa)
- FumC, Fumarase hydratase, class II (COG0114; EC 4.2.1.2): BA022_RS10150 (WP_088887426.1, 463 aa)
- Mdh, Malate dehydrogenase (COG0039; EC 1.1.1.37): BA022_RS02330 (WP_015913700.1, 328 aa)
- AllD, Malate dehydrogenase (COG2055; EC 1.1.1.37): BA022_RS01340 (WP_088886324.1, 350 aa)
